A KEGG organism pathway
Organism: Acinetobacter bereziniae (Prokaryotes > Bacteria > other Gammaproteobacteria > Acinetobacter)
Genes are placed on KEGG's reference pathway by orthology. The organism may not use every step.

Interactions and regulation (reference wiring, genes placed by orthology)
- Key: -> activation, -| inhibition, => induced expression, =| repressed expression, --- binding, -+- dissociation, ..> indirect effect, -/- lost interaction, ... state change.
- Sulfate/Thiosulfate is linked to the complex of BSR55_15160 [cysA] + BSR55_15155 [cysW] + BSR55_15150 [cysU] + BSR55_15140 [cysP] (relation type not given)
- Orthophosphate is linked to the complex of BSR55_13485 [pstB] + BSR55_13490 [pstA] + BSR55_13495 [pstC] + BSR55_13500 [pstS] (relation type not given)
- Taurine is linked to the complex of tauB + BSR55_21165 [tauC] + BSR55_21175 [tauA] (relation type not given)
- Alkanesulfonate is linked to the complex of ssuB + BSR55_00225 [ssuC] + BSR55_00235 [ssuA]/BSR55_00240 [ssuA]/BSR55_16535 [ssuA] (relation type not given)
- L-Glutamate/L-Aspartate is linked to the complex of artP + BSR55_17450 [gltJ] + BSR55_17455 [gltK] + BSR55_17445 [gltI] (relation type not given)
- Molybdate is linked to the complex of BSR55_14230 [modC] + modB + BSR55_14240 [modA] (relation type not given)
- Lipoprotein is linked to the complex of BSR55_07425 [lolD] + BSR55_07420 [lolC_E_F] (relation type not given)
- Lipopolysaccharide is linked to the complex of BSR55_19670 [lptG] + BSR55_19675 [lptF] (relation type not given)
- D-Methionine is linked to the complex of BSR55_09165 [metN]/BSR55_13020 [metN] + BSR55_09160 [metI]/BSR55_13025 [metI] + BSR55_09170 [metQ]/BSR55_09175 [metQ]/BSR55_13015 [metQ] (relation type not given)
- Urea is linked to the complex of BSR55_20470 [urtE] + BSR55_20475 [urtD] + BSR55_20480 [urtC] + BSR55_20485 [urtB] + BSR55_20490 [urtA] (relation type not given)
- Phospholipid is linked to the complex of BSR55_02155 [mlaF] + BSR55_02160 [mlaE] + BSR55_02170 [mlaC] + BSR55_02165 [mlaD] + BSR55_02175 [mlaB] (relation type not given)
- Zinc cation is linked to the complex of BSR55_00795 [znuC] + BSR55_00790 [znuB] + BSR55_00805 [znuA] (relation type not given)

Genes
- BSR55_15140: ABC transporter permease [K02048]
- BSR55_01575: ABC transporter permease [K23163]
- BSR55_01580: ABC transporter permease [K23163]
- BSR55_15150: sulfate ABC transporter permease subunit CysT [K02046]
- BSR55_15155: sulfate ABC transporter permease subunit CysW [K02047]
- BSR55_15160: sulfate ABC transporter ATP-binding protein [K02045; EC 7.3.2.3]
- BSR55_21175: taurine ABC transporter substrate-binding protein [K15551]
- BSR55_21165: taurine ABC transporter permease [K15552]
- tauB (BSR55_21170): taurine transporter ATP-binding subunit [K10831; EC 7.6.2.7]
- BSR55_00235: aliphatic sulfonate ABC transporter substrate-binding protein [K15553]
- BSR55_00240: sulfonate ABC transporter substrate-binding protein [K15553]
- BSR55_16535: sulfonate ABC transporter substrate-binding protein [K15553]
- BSR55_00225: ABC transporter permease [K15554]
- ssuB (BSR55_00220): aliphatic sulfonate ABC transporter ATP-binding protein [K15555; EC 7.6.2.14]
- BSR55_14240: molybdate ABC transporter substrate-binding protein [K02020]
- modB (BSR55_14235): molybdate ABC transporter permease [K02018]
- BSR55_14230: molybdenum ABC transporter ATP-binding protein [K02017; EC 7.3.2.5]
- BSR55_02170: toluene tolerance protein [K07323]
- BSR55_02165: mammalian cell entry protein [K02067]
- BSR55_02160: ABC transporter permease [K02066]
- BSR55_02175: toluene tolerance protein [K07122]
- BSR55_02155: phospholipid ABC transporter ATP-binding protein MlaF [K02065]
- BSR55_07150: D-ribose pyranase [K06726; EC 5.4.99.62]
- BSR55_13500: phosphonate ABC transporter substrate-binding protein [K02040]
- BSR55_13495: phosphate ABC transporter permease subunit PstC [K02037]
- BSR55_13490: phosphate ABC transporter, permease protein PstA [K02038]
- BSR55_13485: phosphate ABC transporter ATP-binding protein [K02036; EC 7.3.2.1]
- BSR55_17445: amino acid ABC transporter substrate-binding protein [K10001]
- BSR55_17455: amino acid ABC transporter permease [K10002]
- BSR55_17450: amino acid transporter [K10003]
- artP (BSR55_17460): arginine transporter ATP-binding subunit [K10004; EC 7.4.2.1]
- BSR55_09170: methionine transporter [K02073]
- BSR55_09175: methionine transporter [K02073]
- BSR55_13015: NLPA lipoprotein [K02073]
- BSR55_09160: ABC transporter permease [K02072]
- BSR55_13025: methionine ABC transporter permease [K02072]
- BSR55_09165: methionine ABC transporter ATP-binding protein [K02071]
- BSR55_13020: methionine ABC transporter ATP-binding protein [K02071]
- BSR55_20490: urea ABC transporter substrate-binding protein [K11959]
- BSR55_20485: urea ABC transporter permease subunit UrtB [K11960]
- BSR55_20480: urea ABC transporter permease subunit UrtC [K11961]
- BSR55_20475: urea ABC transporter ATP-binding protein UrtD [K11962]
- BSR55_20470: urea ABC transporter ATP-binding subunit UrtE [K11963]
- BSR55_06410: ABC transporter substrate-binding protein [K13893]
- BSR55_06415: peptide ABC transporter permease [K13894]
- BSR55_06420: ABC transporter permease [K13895]
- BSR55_06425: microcin ABC transporter ATP-binding protein [K13896]
- BSR55_00805: zinc ABC transporter substrate-binding protein [K09815]
- BSR55_00790: DNA repair protein [K09816]
- BSR55_00795: zinc ABC transporter ATP-binding protein [K09817; EC 7.2.2.20]
- BSR55_07420: ABC transporter permease [K09808]
- BSR55_07425: lipoprotein releasing system, ATP-binding protein [K09810; EC 7.6.2.-]
- BSR55_19675: LPS export ABC transporter permease LptF [K07091]
- BSR55_19670: LPS export ABC transporter permease LptG [K11720]
- BSR55_16645: ABC transporter ATP-binding protein [K14698; EC 7.-.-.-]
- BSR55_16640: ABC transporter ATP-binding protein [K14699; EC 7.-.-.-]
- BSR55_09390: lipid A export permease/ATP-binding protein MsbA [K11085; EC 7.5.2.6]
- BSR55_11985: multidrug ABC transporter ATP-binding protein [K18893]
- BSR55_00460: ATP-binding protein [K12541]
- BSR55_17030: ATP-binding protein [K12541]
- BSR55_02795: macrolide ABC transporter permease/ATP-binding protein MacB [K05685; EC 7.6.2.-]

Compounds on the reference map, across all species
Orthophosphate; L-Glutamate; D-Glucose; Heme; Manganese; Glycine; Zinc cation; L-Alanine; L-Lysine; L-Aspartate; Glutathione; Sulfate; L-Arginine; L-Glutamine; L-Serine; Copper; L-Ornithine; L-Phenylalanine; Urea; Nitrite; Sucrose; sn-Glycerol 3-phosphate; D-Fructose; Oligopeptide; Dipeptide; Choline; Glycerol; Biotin; D-Ribose; L-Leucine; Putrescine; L-Histidine; myo-Inositol; N-Acetyl-D-glucosamine; L-Proline; L-Amino acid; D-Mannose; Cobalt ion; D-Xylose; L-Valine; Cellobiose; L-Threonine; Maltose; Adenosine; Lactose; Nitrate; Taurine; Riboflavin; L-Arabinose; HCO3-; Nickel; Inosine; Uridine; Spermidine; Thiosulfate; Deoxyguanosine; D-Galacturonate; Lipopolysaccharide; Thiamine; Xylitol; Guanosine; Mannitol; L-Isoleucine; 5-Aminolevulinate; Pectate; Cytidine; Carnitine; L-Cystine; Raffinose; Erythritol; Deoxyuridine; Deoxyadenosine; Betaine; D-Sorbitol; D-Methionine; Phospholipid; Deoxycytidine; Choline sulfate; Cyclomaltodextrin; alpha,alpha-Trehalose; Orthophosphoric monoester; Hydroxyproline; Inositol 1-phosphate; 4-Trimethylammoniobutanoate; 4-Amino-5-hydroxymethyl-2-methylpyrimidine; Sodium cation; Cyanate; D-Allose; Phthalate; Xylobiose; Bacitracin; Chitobiose; Nopaline; D-Rhamnose; Xanthosine; Lipoprotein; Maltotriose; Maltodextrin; Oleandomycin; Isomaltotriose; Digalacturonate; 2-Aminoethylphosphonate; Galactose oligosaccharide; Methyl beta-D-galactoside; (E)-4-(Trimethylammonio)but-2-enoate; Octopine; Ciprofloxacin; Melibiose; Deoxyinosine; Vitamin B12; Fe(III)hydroxamate; Fe(III)dicitrate; Fe-enterobactin; Molybdate; Norfloxacin; Capsular polysaccharide; Lipo-oligosaccharide; Teichoic acid; Hemine; Sparfloxacin; Moxifloxacin; Polymyxin B; Colistin sulfate; Fe2+; Fe3+; Alkanesulfonate; Coelichelin; AI-2; Mannopine; Nickel(2+); N-Formyl-4-amino-5-aminomethyl-2-methylpyrimidine; alpha-1,5-L-Arabinobiose; alpha-1,5-L-Arabinotriose; alpha-1,5-L-Arabinotetraose; Aldotetraouronic acid; Tungstate; D-Galactofuranose; S-Methyl-L-cysteine; Maltotetraose

This pathway is ABC transporters - Acinetobacter bereziniae.
KEGG pathway aber02010
Class: Environmental Information Processing > Membrane transport

The ATP-binding cassette (ABC) transporters form one of the largest known protein families, and are widespread in bacteria, archaea, and eukaryotes. They couple ATP hydrolysis to active transport of a wide variety of substrates such as ions, sugars, lipids, sterols, peptides, proteins, and drugs. The structure of a prokaryotic ABC transporter usually consists of three components; typically two integral membrane proteins each having six transmembrane segments, two peripheral proteins that bind and hydrolyze ATP, and a periplasmic (or lipoprotein) substrate-binding protein. Many of the genes for the three components form operons as in fact observed in many bacterial and archaeal genomes. On the other hand, in a typical eukaryotic ABC transporter, the membrane spanning protein and the ATP-binding protein are fused, forming a multi-domain protein with the membrane-spanning domain (MSD) and the nucleotide-binding domain (NBD).
